One subsystem of EMBL GEMs Desulfomonile tiedjei DSM 6799, a genome-scale metabolic model of Desulfomonile tiedjei DSM 6799: 3 reactions and 6 genes.
The model file names no subsystems; reactions are grouped by the subsystem or pathway that their identifiers have in BiGG, VMH, KEGG or MetaCyc, so a group may be only a fragment of its pathway.

reaction | equation | compartment | EC | gene rule | PMID
D Fructose 1 phosphate D glyceraldehyde 3 phosphate lyase | D-Fructose 1-phosphate <-> Dihydroxyacetone phosphate + D-Glyceraldehyde | cytosol | 4.1.2.13 | WP_014808378.1 | -
Mannose 1 phosphate guanylyltransferase | GTP + H+ + D-Mannose 1-phosphate -> GDP-D-mannose + Diphosphate | cytosol | 2.7.7.13 | WP_014809344.1 or WP_083846859.1 | -
D sorbitol dehydrogenase  D fructose producing | NAD+ + D-Sorbitol -> D-Fructose + H+ + NADH | cytosol | 1.1.1.15 | WP_014808379.1 or WP_014809530.1 or WP_014810797.1 | -

Genes: WP_014808378.1, WP_014809344.1, WP_083846859.1, WP_014808379.1, WP_014809530.1, WP_014810797.1

Subsystem: Fructose and mannose metabolism